A KEGG organism pathway
Organism: Paenibacillus azoreducens (Prokaryotes > Bacteria > Bacilli > Paenibacillus)
The steps and any description are KEGG's general ones. This genome's genes are matched to them by orthology.
Only part of this genome's gene assignments is listed here.

[Genes]
- pnp (PAJ34TS1_44080): polyribonucleotide nucleotidyltransferase [K00962; EC 2.7.7.8]
- recA (PAJ34TS1_43800): recombination protein RecA [K03553]
- recG (PAJ34TS1_21860): ATP-dependent DNA helicase RecG [K03655; EC 5.6.2.4]

Name of this pathway: Homologous recombination - Paenibacillus azoreducens
KEGG pathway pazr03440
Class: Genetic Information Processing > Replication and repair
